AGORA2 Bacillus licheniformis ERR2221106: Galactose metabolism
Organism: Bacillus licheniformis ERR2221106
7 reactions and 16 genes.

- H2O + Lactose → D-Galactose + D-glucose in the cytosol. b-galactosidase (EC 3.2.1.23), encoded by ERR2221106.contigs.RAST.CDS.724 or ERR2221106.contigs.RAST.CDS.586 or ERR2221106.contigs.RAST.CDS.3717 or ERR2221106.contigs.RAST.CDS.2674.
- ATP + D-Galactose → ADP + D-galactopyranose 1-phosphate + H+ in the cytosol. Galactokinase (EC 2.7.1.6), encoded by ERR2221106.contigs.RAST.CDS.2669.
- D-galactopyranose 1-phosphate + H+ + UTP ⇌ Diphosphate + UDP-D-galactose(2-) in the cytosol. Galactose-1-Phosphate Uridylyltransferase (EC 2.7.7.10, 2.7.7.64), encoded by ERR2221106.contigs.RAST.CDS.2667.
- UDPglucose ⇌ UDP-D-galactose(2-) in the cytosol. UDPglucose 4-Epimerase (EC 5.1.3.2), encoded by ERR2221106.contigs.RAST.CDS.3816 or ERR2221106.contigs.RAST.CDS.2916 or ERR2221106.contigs.RAST.CDS.2771 or ERR2221106.contigs.RAST.CDS.4467 or ERR2221106.contigs.RAST.CDS.2237 or ERR2221106.contigs.RAST.CDS.2668 or ERR2221106.contigs.RAST.CDS.2363.
- D-galactopyranose 1-phosphate + UDPglucose ⇌ D-Glucose 1-phosphate + UDP-D-galactose(2-) in the cytosol. UDPglucose-Hexose-1-Phosphate Uridylyltransferase (EC 2.7.7.12), no gene assigned.
- D-Glucose 1-phosphate + H+ + UTP ⇌ Diphosphate + UDPglucose in the cytosol. UTP-Glucose-1-Phosphate Uridylyltransferase (EC 2.7.7.9), encoded by ERR2221106.contigs.RAST.CDS.2248 or ERR2221106.contigs.RAST.CDS.3815.
- D-Tagatose 1,6-biphosphate ⇌ Dihydroxyacetone phosphate + Glyceraldehyde 3-phosphate in the cytosol. Tagatose-bisphosphate aldolase (EC 4.1.2.40), encoded by ERR2221106.contigs.RAST.CDS.2035.